Organism: Oscillochloris trichoides DG-6. Proteins placed by automatic annotation (unreviewed entries).

Sub-pathway: XMP from IMP
Step 1 of 1: IMP dehydrogenase (EC 1.1.1.205). Genes: guaB (OSCT_2120, E1IFL9)
  IMP + NAD(+) + H2O = XMP + NADH + H(+) [RHEA:11708]

Pathway: XMP biosynthesis via de novo pathway (purine metabolism) in Oscillochloris trichoides DG-6.
